CDP-diacylglycerol biosynthesis in Aspergillus pseudotamarii

Class: Phospholipid metabolism. Proteins placed by automatic annotation (unreviewed entries).

Sub-pathway: CDP-diacylglycerol from sn-glycerol 3-phosphate
Step 3 of 3: phosphatidate cytidylyltransferase (EC 2.7.7.41). Genes: BDV38DRAFT_168835 (A0A5N6SJD9)
  a 1,2-diacyl-sn-glycero-3-phosphate + CTP + H(+) = a CDP-1,2-diacyl-sn-glycerol + diphosphate [RHEA:16229]

Not placed at a step:
Other members. Genes: BDV38DRAFT_244781 (A0A5N6SZF9), BDV38DRAFT_233559 (A0A5N6TAI3)
